Glycerophospholipid metabolism in Auraticoccus monumenti

Class: Membrane lipid metabolism. Proteins placed by automatic annotation (unreviewed entries).

Member: glycerol-3-phosphate dehydrogenase [NAD(P)(+)] (EC 1.1.1.94); glycerol-3-phosphate dehydrogenase (NAD(+)) (EC 1.1.1.8). Genes: gpsA (SAMN04489747_3327, A0A1G7CNN3)
  sn-glycerol 3-phosphate + NAD(+) = dihydroxyacetone phosphate + NADH + H(+) [RHEA:11092]
  sn-glycerol 3-phosphate + NADP(+) = dihydroxyacetone phosphate + NADPH + H(+) [RHEA:11096]
